Cell cycle organisation > cell cycle control > cyclin-dependent regulation > cyclin activities > cyclin (CYCB)
Zostera marina, MapMan bin assignment (PLAZA 5.0)

Identifier: 13.1.1.1.2
Parent bin: Cell cycle organisation > cell cycle control > cyclin-dependent regulation > cyclin activities

Genes assigned to this bin (5):
Zosma01g02950 Zosma01g27530 Zosma01g29300 Zosma04g21420 Zosma04g25270
